# RNA biosynthesis > transcriptional regulation > transcription factor (Trihelix)

Organism: Vaccinium macrocarpon
Source: MapMan bin assignment (PLAZA 5.0)

Genes assigned to this bin (16):
- vmacro08881
- vmacro01451
- vmacro20288
- vmacro12826
- vmacro10027
- vmacro16951
- vmacro21925
- vmacro12377
- vmacro16066
- vmacro13758
- vmacro18317
- vmacro07339
- vmacro05242
- vmacro15731
- vmacro07215
- vmacro07359

Identifier: 15.5.20
Parent bin: RNA biosynthesis > transcriptional regulation
